Lysine biosynthesis - Rickettsia montanensis
KEGG pathway rmo00300
Organism: Rickettsia montanensis (Prokaryotes > Bacteria > Alphaproteobacteria > Rickettsia)
Projected from a reference pathway through KEGG orthologs, so not all of it need apply to this organism.
Class: Metabolism > Amino acid metabolism

## Lysine biosynthesis, succinyl-DAP pathway, aspartate => lysine (module M00016, partly present)
Step 1: L-Aspartate => 4-Phospho-L-aspartate. ATP + L-Aspartate <=> ADP + 4-Phospho-L-aspartate (R00480, EC 2.7.2.4). Catalysed by aspartate kinase: MCI_03060.
Step 2: 4-Phospho-L-aspartate => L-Aspartate 4-semialdehyde. L-Aspartate 4-semialdehyde + Orthophosphate + NADP+ <=> 4-Phospho-L-aspartate + NADPH + H+ (R02291, EC 1.2.1.11). Catalysed by aspartate-semialdehyde dehydrogenase: MCI_06340.
Step 3: L-Aspartate 4-semialdehyde => (2S,4S)-4-Hydroxy-2,3,4,5-tetrahydrodipicolinate. L-Aspartate 4-semialdehyde + Pyruvate <=> (2S,4S)-4-Hydroxy-2,3,4,5-tetrahydrodipicolinate + H2O (R10147, EC 4.3.3.7). Catalysed by 4-hydroxy-tetrahydrodipicolinate synthase: MCI_00085.
Step 4: (2S,4S)-4-Hydroxy-2,3,4,5-tetrahydrodipicolinate => 2,3,4,5-Tetrahydrodipicolinate. 2,3,4,5-Tetrahydrodipicolinate + NAD+ + H2O <=> (2S,4S)-4-Hydroxy-2,3,4,5-tetrahydrodipicolinate + NADH + H+ (R04198, EC 1.17.1.8). Catalysed by 4-hydroxy-tetrahydrodipicolinate reductase: MCI_05155. Alternatively: 2,3,4,5-Tetrahydrodipicolinate + NADP+ + H2O <=> (2S,4S)-4-Hydroxy-2,3,4,5-tetrahydrodipicolinate + NADPH + H+ (R04199, EC 1.17.1.8). Catalysed by 4-hydroxy-tetrahydrodipicolinate reductase: MCI_05155.
Step 5: 2,3,4,5-Tetrahydrodipicolinate => N-Succinyl-2-L-amino-6-oxoheptanedioate. Succinyl-CoA + 2,3,4,5-Tetrahydrodipicolinate + H2O <=> CoA + N-Succinyl-2-L-amino-6-oxoheptanedioate (R04365, EC 2.3.1.117). Catalysed by 2,3,4,5-tetrahydropyridine-2,6-dicarboxylate N-succinyltransferase: dapD (MCI_05455).
Step 6: N-Succinyl-2-L-amino-6-oxoheptanedioate <=> N-Succinyl-LL-2,6-diaminoheptanedioate. Reaction R04475. No gene is listed for this step.
Step 7: N-Succinyl-LL-2,6-diaminoheptanedioate => LL-2,6-Diaminoheptanedioate. N-Succinyl-LL-2,6-diaminoheptanedioate + H2O <=> Succinate + LL-2,6-Diaminoheptanedioate (R02734, EC 3.5.1.18). Catalysed by succinyl-diaminopimelate desuccinylase: MCI_04035.
Step 8: LL-2,6-Diaminoheptanedioate <=> meso-2,6-Diaminoheptanedioate (R02735, EC 5.1.1.7). Catalysed by diaminopimelate epimerase: dapF (MCI_07110).
Step 9: meso-2,6-Diaminoheptanedioate => L-Lysine. Reaction R00451. No gene is listed for this step.

## Further reactions
meso-2,6-Diaminoheptanedioate => UDP-N-acetylmuramoyl-L-alanyl-gamma-D-glutamyl-meso-2,6-diaminopimelate. ATP + UDP-N-acetylmuramoyl-L-alanyl-D-glutamate + meso-2,6-Diaminoheptanedioate <=> ADP + Orthophosphate + UDP-N-acetylmuramoyl-L-alanyl-gamma-D-glutamyl-meso-2,6-diaminopimelate (R02788, EC 6.3.2.13). Catalysed by UDP-N-acetylmuramoyl-L-alanyl-D-glutamate--2,6-diaminopimelate ligase: murE (MCI_01765).
UDP-N-acetylmuramoyl-L-alanyl-gamma-D-glutamyl-meso-2,6-diaminopimelate => UDP-N-acetylmuramoyl-L-alanyl-D-glutamyl-6-carboxy-L-lysyl-D-alanyl-D-alanine. ATP + UDP-N-acetylmuramoyl-L-alanyl-gamma-D-glutamyl-meso-2,6-diaminopimelate + D-Alanyl-D-alanine <=> ADP + Orthophosphate + UDP-N-acetylmuramoyl-L-alanyl-D-glutamyl-6-carboxy-L-lysyl-D-alanyl-D-alanine (R04617, EC 6.3.2.10). Catalysed by UDP-N-acetylmuramoyl-tripeptide--D-alanyl-D-alanine ligase: MCI_01760.
